L-cysteine biosynthesis in Ketogulonicigenium vulgare WSH-001

Class: Amino-acid biosynthesis. Proteins placed by automatic annotation (unreviewed entries).

Sub-pathway: L-cysteine from L-serine
Step 1 of 2: serine O-acetyltransferase (EC 2.3.1.30). Genes: cysE (KVU_0666, F9Y469)
  L-serine + acetyl-CoA = O-acetyl-L-serine + CoA [RHEA:24560]
